Organism: Pseudoruegeria aquimaris. Proteins placed by automatic annotation (unreviewed entries).

Sub-pathway: IMP from 5-formamido-1-(5-phospho-D-ribosyl)imidazole-4-carboxamide
Step 1 of 1: IMP cyclohydrolase (EC 3.5.4.10); phosphoribosylaminoimidazolecarboxamide formyltransferase (EC 2.1.2.3). Genes: purH (PSA7680_03338, A0A1Y5TJD3)
  IMP + H2O = 5-formamido-1-(5-phospho-D-ribosyl)imidazole-4-carboxamide [RHEA:18445]
  (6R)-10-formyltetrahydrofolate + 5-amino-1-(5-phospho-beta-D-ribosyl)imidazole-4-carboxamide = 5-formamido-1-(5-phospho-D-ribosyl)imidazole-4-carboxamide + (6S)-5,6,7,8-tetrahydrofolate [RHEA:22192]

Sub-pathway: N(1)-(5-phospho-D-ribosyl)glycinamide from 5-phospho-alpha-D-ribose 1-diphosphate
Step 1 of 2: amidophosphoribosyltransferase (EC 2.4.2.14). Genes: purF (PSA7680_02102, A0A1Y5SJZ7)
  5-phospho-beta-D-ribosylamine + L-glutamate + diphosphate = 5-phospho-alpha-D-ribose 1-diphosphate + L-glutamine + H2O [RHEA:14905]
Step 2 of 2: phosphoribosylamine--glycine ligase (EC 6.3.4.13). Genes: purD (PSA7680_01183, A0A1Y5RXM8)
  5-phospho-beta-D-ribosylamine + glycine + ATP = N(1)-(5-phospho-beta-D-ribosyl)glycinamide + ADP + phosphate + H(+) [RHEA:17453]

Sub-pathway: N(2)-formyl-N(1)-(5-phospho-D-ribosyl)glycinamide from N(1)-(5-phospho-D-ribosyl)glycinamide (10-formyl THF route)
Step 1 of 1: phosphoribosylglycinamide formyltransferase 1 (EC 2.1.2.2). Genes: purN (PSA7680_00172, A0A1Y5R8W1)
  N(1)-(5-phospho-beta-D-ribosyl)glycinamide + (6R)-10-formyltetrahydrofolate = N(2)-formyl-N(1)-(5-phospho-beta-D-ribosyl)glycinamide + (6S)-5,6,7,8-tetrahydrofolate + H(+) [RHEA:15053]

Sub-pathway: 5-amino-1-(5-phospho-D-ribosyl)imidazole from N(2)-formyl-N(1)-(5-phospho-D-ribosyl)glycinamide
Step 1 of 2: phosphoribosylformylglycinamidine synthase (EC 6.3.5.3). Genes: purS (PSA7680_00957, A0A1Y5RSK3), purL (PSA7680_01546, A0A1Y5S5J0)
  N(2)-formyl-N(1)-(5-phospho-beta-D-ribosyl)glycinamide + L-glutamine + ATP + H2O = 2-formamido-N(1)-(5-O-phospho-beta-D-ribosyl)acetamidine + L-glutamate + ADP + phosphate + H(+) [RHEA:17129]
Step 1 of 2: phosphoribosylformylglycinamidine synthase (EC 6.3.5.3); glutaminase (EC 3.5.1.2). Genes: purQ (PSA7680_00959, A0A1Y5RSL2)
  N(2)-formyl-N(1)-(5-phospho-beta-D-ribosyl)glycinamide + L-glutamine + ATP + H2O = 2-formamido-N(1)-(5-O-phospho-beta-D-ribosyl)acetamidine + L-glutamate + ADP + phosphate + H(+) [RHEA:17129]
  L-glutamine + H2O = L-glutamate + NH4(+) [RHEA:15889]
Step 2 of 2: phosphoribosylformylglycinamidine cyclo-ligase (EC 6.3.3.1). Genes: purM (PSA7680_00173, A0A1Y5RD18)
  2-formamido-N(1)-(5-O-phospho-beta-D-ribosyl)acetamidine + ATP = 5-amino-1-(5-phospho-beta-D-ribosyl)imidazole + ADP + phosphate + H(+) [RHEA:23032]

Sub-pathway: 5-amino-1-(5-phospho-D-ribosyl)imidazole-4-carboxylate from 5-amino-1-(5-phospho-D-ribosyl)imidazole (N5-CAIR route)
Step 1 of 2: 5-(carboxyamino)imidazole ribonucleotide synthase (EC 6.3.4.18). Genes: purK (PSA7680_03495, A0A1Y5TKE6)
  5-amino-1-(5-phospho-beta-D-ribosyl)imidazole + hydrogencarbonate + ATP = 5-carboxyamino-1-(5-phospho-D-ribosyl)imidazole + ADP + phosphate + 2 H(+) [RHEA:19317]
Step 2 of 2: 5-(carboxyamino)imidazole ribonucleotide mutase (EC 5.4.99.18). Genes: purE (PSA7680_03494, A0A1Y5TKL7)
  5-carboxyamino-1-(5-phospho-D-ribosyl)imidazole + H(+) = 5-amino-1-(5-phospho-D-ribosyl)imidazole-4-carboxylate [RHEA:13193]

Sub-pathway: 5-amino-1-(5-phospho-D-ribosyl)imidazole-4-carboxamide from 5-amino-1-(5-phospho-D-ribosyl)imidazole-4-carboxylate
Step 1 of 2: phosphoribosylaminoimidazolesuccinocarboxamide synthase (EC 6.3.2.6). Genes: purC (PSA7680_00956, A0A1Y5RSA2)
  5-amino-1-(5-phospho-D-ribosyl)imidazole-4-carboxylate + L-aspartate + ATP = (2S)-2-[5-amino-1-(5-phospho-beta-D-ribosyl)imidazole-4-carboxamido]succinate + ADP + phosphate + 2 H(+) [RHEA:22628]
Step 2 of 2: adenylosuccinate lyase (EC 4.3.2.2). Genes: purB (PSA7680_02070, A0A1Y5SL15)
  N(6)-(1,2-dicarboxyethyl)-AMP = fumarate + AMP [RHEA:16853]
  (2S)-2-[5-amino-1-(5-phospho-beta-D-ribosyl)imidazole-4-carboxamido]succinate = 5-amino-1-(5-phospho-beta-D-ribosyl)imidazole-4-carboxamide + fumarate [RHEA:23920]

Pathway: IMP biosynthesis via de novo pathway (purine metabolism) in Pseudoruegeria aquimaris.
